Protein lipoylation via endogenous pathway in Terrapene triunguis

Class: Protein modification. Proteins placed by automatic annotation (unreviewed entries).

Sub-pathway: protein N(6)-(lipoyl)lysine from octanoyl-[acyl-carrier-protein]
Step 2 of 2: lipoyl synthase (EC 2.8.1.8). Genes: LIAS (A0A674HWY2)
  [[Fe-S] cluster scaffold protein carrying a second [4Fe-4S](2+) cluster] + N(6)-octanoyl-L-lysyl-[protein] + 2 oxidized [2Fe-2S]-[ferredoxin] + 2 S-adenosyl-L-methionine + 4 H(+) = [[Fe-S] cluster scaffold protein] + N(6)-[(R)-dihydrolipoyl]-L-lysyl-[protein] + 4 Fe(3+) + 2 hydrogen sulfide + 2 5'-deoxyadenosine + 2 L-methionine + 2 reduced [2Fe-2S]-[ferredoxin] [RHEA:16585]

Not placed at a step:
Other members. Genes: LIPT2 (A0A674I1B8)
